A KEGG organism pathway
Organism: Theropithecus gelada (gelada) (Eukaryotes > Animals > Mammals > Primates)
Projected from a reference pathway through KEGG orthologs, so not all of it need apply to this organism.

[Interactions and regulation (reference wiring, genes placed by orthology)]
* HTT has lost its interaction with REST.
* The complex of REST + RCOR1 + SIN3A + HDAC1/HDAC2 represses expression of BDNF.
* HTT has lost its interaction with the complex of CLTA group (CLTA, CLTB, CLTC, CLTCL1) + AP2A2 group (AP2A2, AP2A1, AP2B1, AP2M1, AP2S1) + HIP1.
* HTT activates MAPK10/MAPK9/MAPK8.
* MAPK10/MAPK9/MAPK8 inhibits KIF5B group (KIF5B, KIF5A, KIF5C, KLC2, KLC3, KLC4, KLC1) by phosphorylation.
* HTT has lost its interaction with HIP1.
* The complex of HIP1 + IFT57 + CASP8 activates CASP3/112622580 [CASP3].
* The complex of CREB1 group (CREB1, CREB3L1, CREB3, CREB3L3, CREB3L2, CREB3L4, CREB5) + HTT + TAF4B/TAF4 has lost its interaction with PPARGC1A.
* PPARGC1A has lost its interaction with TFAM/112621223 [TFAM], NRF1, SOD1/112630615 [SOD1], SOD2 and GPX1 group (GPX1, GPX5, GPX6, GPX8, GPX3, GPX2, GPX7).
* HTT inhibits STX1A.
* STX1A inhibits CACNA1B.
* The complex of HTT + TP53 induces expression of BAX and BBC3.
* L-Glutamate activates GRM5, GRIN1/GRIN2B and GRIA1 group (GRIA1, GRIA2, GRIA3, GRIA4).
* GRM5 activates GNAQ.
* GNAQ activates PLCB3 group (PLCB3, PLCB2, PLCB1, PLCB4).
* PLCB3 group activates D-myo-Inositol 1,4,5-trisphosphate.
* D-myo-Inositol 1,4,5-trisphosphate activates ITPR1.
* DLG4 activates GRIN1/GRIN2B.
* Calcium cation activates TGM2.
* HTT activates ITPR1.
* HTT inhibits SDHA group (SDHA, SDHB, SDHC, SDHD, 112611550 [SDHC], 112620834 [SDHC]) and UQCRFS1 group (UQCRFS1, CYTB, CYC1, UQCRC1, UQCRC2, UQCRH, UQCRB, UQCRQ, UQCR10, UQCR11, 112625326 [QCR6], 112622263 [QCR8]).
* HTT indirectly inhibits KCNJ10.
* The complex of ERN1 + TRAF2 activates MAP3K5.
* MAP3K5 activates MAP2K7.
* MAP2K7 activates MAPK10/MAPK9/MAPK8 by phosphorylation.
* HTT activates MAP3K10.
* HTT inhibits the complex of PSMA6 group (PSMA6, PSMA2, PSMA4, PSMA8, PSMA7, PSMA5, PSMA1, PSMA3, PSMB6, PSMB7, PSMB3, PSMB2, PSMB5, PSMB1, PSMB4, 112616117 [PSMA3], 112627466 [PSMB3]) + PSMC2 group (PSMC2, PSMC1, PSMC4, PSMC6, PSMC3, PSMC5, PSMD2, PSMD1, PSMD3, PSMD9, PSMD12, PSMD11, PSMD6, PSMD7, PSMD13, PSMD4, PSMD14, PSMD8, ADRM1, SEM1, 112611053 [PSMD4], 112617681 [PSMD8]).
* MAP3K10 activates MAP2K7 by phosphorylation.
* CYCS group (CYCS, 112605628 [CYC], 112608628 [CYC], 112611588 [CYC], 112614550 [CYC], 112618713 [CYC], 112620387 [CYC], 112622774 [CYC], 112623008 [CYC], 112625466 [CYC], 112626808 [CYC], 112634215 [CYC]) activates CASP9.
* CASP9 activates CASP3/112622580 [CASP3].
* APAF1 activates CASP9.
* MTOR inhibits the complex of ULK1/ULK2 + ATG13 + RB1CC1 + ATG101 by phosphorylation.
* AMBRA1 activates BECN2/BECN1 by phosphorylation.
* HTT inhibits BECN2/BECN1.
* ATG2A/ATG2B binds WIPI1/WIPI2.
* RB1CC1 activates the complex of BECN2/BECN1 + PIK3R4 + NRBF2 + PIK3C3 + ATG14 by phosphorylation.
* The complex of BECN2/BECN1 + PIK3R4 + NRBF2 + PIK3C3 + ATG14 activates 1-Phosphatidyl-1D-myo-inositol 3-phosphate.
* 1-Phosphatidyl-1D-myo-inositol 3-phosphate activates WIPI1/WIPI2.

[Genes]
* SDHA (112626574): LOW QUALITY PROTEIN: succinate dehydrogenase [ubiquinone] flavoprotein subunit, mitochondrial [K00234; EC 1.3.5.1]
* SDHB (112606353): succinate dehydrogenase [ubiquinone] iron-sulfur subunit, mitochondrial [K00235; EC 1.3.5.1]
* 112611550: succinate dehydrogenase (ubiquinone) cytochrome b560 subunit [K00236]
* SDHC (112612934): succinate dehydrogenase cytochrome b560 subunit, mitochondrial isoform X1 [K00236]
* 112620834: succinate dehydrogenase (ubiquinone) cytochrome b560 subunit [K00236]
* SDHD (112605581): succinate dehydrogenase [ubiquinone] cytochrome b small subunit, mitochondrial isoform X1 [K00237]
* UQCRFS1 (112612521): cytochrome b-c1 complex subunit Rieske, mitochondrial [K00411; EC 7.1.1.8]
* CYTB (14216793): cytochrome b [K00412]
* CYC1 (112630716): ubiquinol-cytochrome c reductase cytochrome c1 subunit [K00413]
* UQCRC1 (112617422): ubiquinol-cytochrome c reductase core subunit 1 [K00414]
* UQCRC2 (112614032): ubiquinol-cytochrome c reductase core subunit 2 [K00415]
* 112625326: ubiquinol-cytochrome c reductase subunit 6 [K00416]
* UQCRH (112627976): ubiquinol-cytochrome c reductase subunit 6 [K00416]
* UQCRB (112629957): ubiquinol-cytochrome c reductase subunit 7 [K00417]
* 112622263: ubiquinol-cytochrome c reductase subunit 8 [K00418]
* UQCRQ (112626949): ubiquinol-cytochrome c reductase subunit 8 [K00418]
* UQCR10 (112633559): ubiquinol-cytochrome c reductase subunit 9 [K00419]
* UQCR11 (112612362): ubiquinol-cytochrome c reductase subunit 10 [K00420]
* GPX1 (112618612): glutathione peroxidase 1 isoform X1 [K00432; EC 1.11.1.9]
* GPX5 (112623272): epididymal secretory glutathione peroxidase isoform X1 [K00432; EC 1.11.1.9]
* GPX6 (112623466): glutathione peroxidase 6 [K00432; EC 1.11.1.9]
* GPX8 (112625899): probable glutathione peroxidase 8 isoform X1 [K00432; EC 1.11.1.9]
* GPX3 (112625953): glutathione peroxidase 3 isoform X1 [K00432; EC 1.11.1.9]
* GPX2 (112628930): glutathione peroxidase 2 [K00432; EC 1.11.1.9]
* GPX7 (112629826): glutathione peroxidase 7 [K00432; EC 1.11.1.9]
* PIK3C3 (112611520): phosphatidylinositol 3-kinase catalytic subunit type 3 isoform X1 [K00914; EC 2.7.1.137]
* APAF1 (112634060): apoptotic protease-activating factor 1 isoform X1 [K02084]
* ATP8 (14216785): ATP synthase F0 subunit 8 [K02125]
* ATP6 (14216786): ATP synthase F0 subunit 6 [K02126]
* ATP5PB (112612747): ATP synthase F(0) complex subunit B1, mitochondrial [K02127]
* ATP5MC1 (112609943): ATP synthase F(0) complex subunit C1, mitochondrial isoform X1 [K02128]
* 112613437: F-type H+-transporting ATPase subunit c [K02128]
* 112616365: F-type H+-transporting ATPase subunit c [K02128]
* ATP5MC2 (112634425): ATP synthase F(0) complex subunit C2, mitochondrial isoform X1 [K02128]
* ATP5MC3 (112636339): ATP synthase F(0) complex subunit C3, mitochondrial isoform X1 [K02128]
* ATP5PF (112620372): ATP synthase-coupling factor 6, mitochondrial isoform X1 [K02131]
* ATP5F1A (112611294): ATP synthase subunit alpha, mitochondrial isoform X1 [K02132]
* 112621045: F-type H+-transporting ATPase subunit alpha [K02132]
* ATP5F1B (112634151): ATP synthase subunit beta, mitochondrial [K02133; EC 7.1.2.2]
* ATP5F1D (112613466): ATP synthase subunit delta, mitochondrial [K02134]
* ATP5F1E (112632659): ATP synthase subunit epsilon, mitochondrial [K02135]
* ATP5F1C (112631216): ATP synthase subunit gamma, mitochondrial isoform X1 [K02136]
* ATP5PO (112620573): ATP synthase subunit O, mitochondrial isoform X1 [K02137]
* ATP5PD (112609716): ATP synthase subunit d, mitochondrial isoform X1 [K02138]
* 112618317: F-type H+-transporting ATPase subunit d [K02138]
* BAX (112613606): apoptosis regulator BAX isoform X1 [K02159]
* 112622580: LOW QUALITY PROTEIN: caspase-3-like [K02187; EC 3.4.22.56]
* CASP3 (112625066): caspase-3 isoform X1 [K02187; EC 3.4.22.56]
* COX1 (14216783): cytochrome c oxidase subunit I [K02256; EC 7.1.1.9]
* COX2 (14216784): cytochrome c oxidase subunit II [K02261]
* COX3 (14216787): cytochrome c oxidase subunit III [K02262]
* 112606424: cytochrome c oxidase subunit 4 [K02263]
* COX4I1 (112613728): cytochrome c oxidase subunit 4 [K02263]
* COX4I2 (112617677): cytochrome c oxidase subunit 4 [K02263]
* 112635964: cytochrome c oxidase subunit 4 [K02263]
* COX5A (112627705): cytochrome c oxidase subunit 5a [K02264]
* 112628394: cytochrome c oxidase subunit 5a [K02264]
* COX5B (112604612): cytochrome c oxidase subunit 5b [K02265]
* COX6A2 (112614382): cytochrome c oxidase subunit 6a [K02266]
* 112628289: cytochrome c oxidase subunit 6a [K02266]
* COX6A1 (112635525): cytochrome c oxidase subunit 6a [K02266]
* COX6B1 (112612681): cytochrome c oxidase subunit 6b [K02267]
* COX6B2 (112613445): cytochrome c oxidase subunit 6b [K02267]
* 112624362: cytochrome c oxidase subunit 6c [K02268]
* COX6C (112629896): cytochrome c oxidase subunit 6c [K02268]
* COX7A1 (112613292): cytochrome c oxidase subunit 7a [K02270]
* COX7A2 (112622815): cytochrome c oxidase subunit 7a [K02270]
* COX7A2L (112636926): cytochrome c oxidase subunit 7a [K02270]
* 112614586: cytochrome c oxidase subunit 7b [K02271]
* COX7B (112615961): cytochrome c oxidase subunit 7b [K02271]
* COX7B2 (112625015): cytochrome c oxidase subunit 7b [K02271]
* 112608233: cytochrome c oxidase subunit 7c [K02272]
* 112615791: cytochrome c oxidase subunit 7c [K02272]
* 112623895: cytochrome c oxidase subunit 7c [K02272]
* COX7C (112626418): cytochrome c oxidase subunit 7c [K02272]
* 112626740: cytochrome c oxidase subunit 7c [K02272]
* 112627665: cytochrome c oxidase subunit 7c [K02272]
* 112630428: cytochrome c oxidase subunit 7c [K02272]
* 112635225: cytochrome c oxidase subunit 7c [K02272]
* COX8A (112606821): cytochrome c oxidase subunit 8 [K02273]
* COX8C (112628680): cytochrome c oxidase subunit 8 [K02273]
* PSMA1 (112606071): proteasome subunit alpha type-1 isoform X1 [K02725; EC 3.4.25.1]
* PSMA2 (112620064): proteasome subunit alpha type-2 [K02726; EC 3.4.25.1]
* 112616117: proteasome subunit alpha type-3 [K02727; EC 3.4.25.1]
* PSMA3 (112629468): proteasome subunit alpha type-3 isoform X1 [K02727; EC 3.4.25.1]
* PSMA4 (112627533): proteasome subunit alpha type-4 isoform X1 [K02728; EC 3.4.25.1]
* PSMA5 (112627855): proteasome subunit alpha type-5 isoform X1 [K02729; EC 3.4.25.1]
* PSMA6 (112628486): proteasome subunit alpha type-6 isoform X1 [K02730; EC 3.4.25.1]
* PSMA8 (112611491): proteasome subunit alpha-type 8 isoform X1 [K02731; EC 3.4.25.1]
* PSMA7 (112632579): proteasome subunit alpha type-7 isoform X1 [K02731; EC 3.4.25.1]
* PSMB1 (112622256): proteasome subunit beta type-1 isoform X1 [K02732; EC 3.4.25.1]
* PSMB2 (112623472): proteasome subunit beta type-2 isoform X1 [K02734; EC 3.4.25.1]
* PSMB3 (112608933): proteasome subunit beta type-3 [K02735; EC 3.4.25.1]
* 112627466: proteasome subunit beta type-3-like [K02735; EC 3.4.25.1]
* PSMB4 (112607675): proteasome subunit beta type-4 isoform X1 [K02736; EC 3.4.25.1]
* PSMB5 (112628317): proteasome subunit beta type-5 isoform X1 [K02737; EC 3.4.25.1]
* PSMB6 (112609920): proteasome subunit beta type-6 isoform X1 [K02738; EC 3.4.25.1]
* PSMB7 (112608652): proteasome subunit beta type-7 [K02739; EC 3.4.25.1]
* POLR2A (112609382): DNA-directed RNA polymerase II subunit RPB1 isoform X1 [K03006; EC 2.7.7.6]
* POLR2L (112607121): DNA-directed RNA polymerases I, II, and III subunit RPABC5 [K03007]
* 112622159: DNA-directed RNA polymerases I, II, and III subunit RPABC5-like [K03007]
* 112622216: DNA-directed RNA polymerases I, II, and III subunit RPABC5-like [K03007]
* POLR2J (112620434): DNA-directed RNA polymerase II subunit RPB11-a isoform X1 [K03008]
* 112604599: DNA-directed RNA polymerases I, II, and III subunit RPABC4-like [K03009]
* POLR2K (112630449): DNA-directed RNA polymerases I, II, and III subunit RPABC4 [K03009]
* POLR2B (112624528): DNA-directed RNA polymerase II subunit RPB2 [K03010; EC 2.7.7.6]
* POLR2C (112614322): DNA-directed RNA polymerase II subunit RPB3 [K03011]
* POLR2D (112636737): DNA-directed RNA polymerase II subunit RPB4 [K03012]
* POLR2E (112613049): DNA-directed RNA polymerases I, II, and III subunit RPABC1 isoform X1 [K03013]
* 112626917: DNA-directed RNA polymerases I, II, and III subunit RPABC2 [K03014]
* POLR2F (112632843): DNA-directed RNA polymerases I, II, and III subunit RPABC2 isoform X1 [K03014]
* POLR2G (112606083): DNA-directed RNA polymerase II subunit RPB7 isoform X1 [K03015]
* POLR2H (112618290): DNA-directed RNA polymerases I, II, and III subunit RPABC3 isoform X1 [K03016]
* 112608169: DNA-directed RNA polymerase II subunit RPB9-like [K03017]
* POLR2I (112617531): DNA-directed RNA polymerase II subunit RPB9 [K03017]
* PSMD2 (112618277): 26S proteasome non-ATPase regulatory subunit 2 [K03028]
* PSMD4 (112605208): 26S proteasome non-ATPase regulatory subunit 4 isoform X1 [K03029]
* 112611053: 26S proteasome regulatory subunit N10 [K03029]
* PSMD14 (112636032): 26S proteasome non-ATPase regulatory subunit 14 [K03030]
* PSMD8 (112613563): 26S proteasome non-ATPase regulatory subunit 8 [K03031]
* 112617681: 26S proteasome regulatory subunit N12 [K03031]
* PSMD1 (112636748): 26S proteasome non-ATPase regulatory subunit 1 isoform X1 [K03032]
* PSMD3 (112608913): 26S proteasome non-ATPase regulatory subunit 3 isoform X1 [K03033]
* PSMD12 (112609658): 26S proteasome non-ATPase regulatory subunit 12 isoform X1 [K03035]
* PSMD11 (112609082): 26S proteasome non-ATPase regulatory subunit 11 [K03036]
* PSMD6 (112618238): LOW QUALITY PROTEIN: 26S proteasome non-ATPase regulatory subunit 6 [K03037]
* PSMD7 (112614039): 26S proteasome non-ATPase regulatory subunit 7 [K03038]
* PSMD13 (112606037): 26S proteasome non-ATPase regulatory subunit 13 isoform X1 [K03039]
* PSMC2 (112620789): 26S proteasome regulatory subunit 7 [K03061]
* PSMC1 (112628272): 26S proteasome regulatory subunit 4 isoform X1 [K03062]
* PSMC4 (112613132): 26S proteasome regulatory subunit 6B isoform X1 [K03063]
* PSMC6 (112629180): 26S proteasome regulatory subunit 10B isoform X1 [K03064]
* PSMC3 (112605685): 26S proteasome regulatory subunit 6A isoform X1 [K03065]
* PSMC5 (112608892): 26S proteasome regulatory subunit 8 isoform X1 [K03066]
* TBPL1 (112623037): TATA box-binding protein-like protein 1 [K03120]
* TBP (112623550): TATA-box-binding protein isoform X1 [K03120]
* TBPL2 (112629131): TATA box-binding protein-like protein 2 [K03120]
* TAF4B (112611442): transcription initiation factor TFIID subunit 4 [K03129]
* TAF4 (112632457): transcription initiation factor TFIID subunit 4 [K03129]
* TRAF2 (112608018): TNF receptor-associated factor 2 [K03173; EC 2.3.2.27]
* ND1 (14216794): NADH dehydrogenase subunit 1 [K03878; EC 7.1.1.2]
* ND2 (14216782): NADH dehydrogenase subunit 2 [K03879; EC 7.1.1.2]
* ND3 (14216788): NADH dehydrogenase subunit 3 [K03880; EC 7.1.1.2]
* ND4 (14216790): NADH dehydrogenase subunit 4 [K03881; EC 7.1.1.2]
* ND4L (14216789): NADH dehydrogenase subunit 4L [K03882; EC 7.1.1.2]
* ND5 (14216791): NADH dehydrogenase subunit 5 [K03883; EC 7.1.1.2]
* ND6 (14216792): NADH dehydrogenase subunit 6 [K03884; EC 7.1.1.2]
* NDUFS1 (112636699): NADH-ubiquinone oxidoreductase 75 kDa subunit, mitochondrial isoform X1 [K03934; EC 7.1.1.2]
* NDUFS2 (112629318): NADH dehydrogenase [ubiquinone] iron-sulfur protein 2, mitochondrial isoform X1 [K03935; EC 7.1.1.2]
* NDUFS3 (112606721): NADH dehydrogenase [ubiquinone] iron-sulfur protein 3, mitochondrial [K03936; EC 7.1.1.2]
* NDUFS4 (112626570): NADH dehydrogenase [ubiquinone] iron-sulfur protein 4, mitochondrial isoform X1 [K03937]
* 112609240: NADH dehydrogenase (ubiquinone) Fe-S protein 5 [K03938]
* 112622743: NADH dehydrogenase (ubiquinone) Fe-S protein 5 [K03938]
* NDUFS5 (112629288): NADH dehydrogenase [ubiquinone] iron-sulfur protein 5 [K03938]
* NDUFS6 (112626761): NADH dehydrogenase [ubiquinone] iron-sulfur protein 6, mitochondrial [K03939]
* NDUFS7 (112613538): NADH dehydrogenase [ubiquinone] iron-sulfur protein 7, mitochondrial isoform X1 [K03940; EC 7.1.1.2]
* NDUFS8 (112606704): NADH dehydrogenase [ubiquinone] iron-sulfur protein 8, mitochondrial isoform X1 [K03941; EC 7.1.1.2]
* NDUFV1 (112606112): NADH dehydrogenase [ubiquinone] flavoprotein 1, mitochondrial isoform X1 [K03942; EC 7.1.1.2]
* NDUFV2 (112611264): NADH dehydrogenase [ubiquinone] flavoprotein 2, mitochondrial isoform X1 [K03943; EC 7.1.1.2]
* NDUFV3 (112621241): NADH dehydrogenase [ubiquinone] flavoprotein 3, mitochondrial isoform X1 [K03944]
* NDUFA1 (112615542): NADH dehydrogenase [ubiquinone] 1 alpha subcomplex subunit 1 [K03945]
* NDUFA2 (112625847): NADH dehydrogenase [ubiquinone] 1 alpha subcomplex subunit 2 [K03946]
* NDUFA3 (112613085): NADH dehydrogenase [ubiquinone] 1 alpha subcomplex subunit 3 [K03947]
* COXFA4 (112621481): cytochrome c oxidase subunit NDUFA4 [K03948]
* COXFA4L2 (112634798): NADH dehydrogenase [ubiquinone] 1 alpha subcomplex subunit 4-like 2 isoform X1 [K03948]
* 112636696: NADH dehydrogenase (ubiquinone) 1 alpha subcomplex subunit 4 [K03948]
* 112608567: NADH dehydrogenase (ubiquinone) 1 alpha subcomplex subunit 5 [K03949]
* NDUFA5 (112621399): NADH dehydrogenase [ubiquinone] 1 alpha subcomplex subunit 5 isoform X1 [K03949]
* 112628330: NADH dehydrogenase (ubiquinone) 1 alpha subcomplex subunit 5 [K03949]
* 112630223: NADH dehydrogenase (ubiquinone) 1 alpha subcomplex subunit 5 [K03949]
* NDUFA6 (112632627): NADH dehydrogenase [ubiquinone] 1 alpha subcomplex subunit 6 [K03950]
* NDUFA7 (112612771): NADH dehydrogenase [ubiquinone] 1 alpha subcomplex subunit 7 [K03951]
* NDUFA8 (112608181): NADH dehydrogenase [ubiquinone] 1 alpha subcomplex subunit 8 isoform X1 [K03952]
* NDUFA9 (112634249): NADH dehydrogenase [ubiquinone] 1 alpha subcomplex subunit 9, mitochondrial [K03953]
* NDUFA10 (112636085): NADH dehydrogenase [ubiquinone] 1 alpha subcomplex subunit 10, mitochondrial isoform X1 [K03954]
* 112608689: NADH dehydrogenase (ubiquinone) 1 alpha/beta subcomplex 1, acyl-carrier protein [K03955]
* NDUFAB1 (112613904): acyl carrier protein, mitochondrial [K03955]
* NDUFA11 (112612386): NADH dehydrogenase [ubiquinone] 1 alpha subcomplex subunit 11 [K03956]
* NDUFB1 (112628956): LOW QUALITY PROTEIN: NADH dehydrogenase [ubiquinone] 1 beta subcomplex subunit 1 [K03957]
* NDUFB2 (112620355): NADH dehydrogenase [ubiquinone] 1 beta subcomplex subunit 2, mitochondrial isoform X1 [K03958]
* 112628743: NADH dehydrogenase (ubiquinone) 1 beta subcomplex subunit 3 [K03959]
* NDUFB3 (112636373): NADH dehydrogenase [ubiquinone] 1 beta subcomplex subunit 3 [K03959]
* NDUFB4 (112619637): NADH dehydrogenase [ubiquinone] 1 beta subcomplex subunit 4 [K03960]
* NDUFB5 (112617157): NADH dehydrogenase [ubiquinone] 1 beta subcomplex subunit 5, mitochondrial isoform X1 [K03961]
* NDUFB6 (112607798): NADH dehydrogenase [ubiquinone] 1 beta subcomplex subunit 6 isoform X1 [K03962]
* 112619172: NADH dehydrogenase (ubiquinone) 1 beta subcomplex subunit 6 [K03962]
* NDUFB7 (112612516): NADH dehydrogenase [ubiquinone] 1 beta subcomplex subunit 7 [K03963]
* NDUFB8 (112630968): NADH dehydrogenase [ubiquinone] 1 beta subcomplex subunit 8, mitochondrial isoform X1 [K03964]
* NDUFB9 (112630558): NADH dehydrogenase [ubiquinone] 1 beta subcomplex subunit 9 isoform X1 [K03965]
* NDUFB10 (112614171): NADH dehydrogenase [ubiquinone] 1 beta subcomplex subunit 10 [K03966]
* 112605395: NADH dehydrogenase (ubiquinone) 1 subunit C1 [K03967]
* NDUFC1 (112624472): NADH dehydrogenase [ubiquinone] 1 subunit C1, mitochondrial [K03967]
* NDUFC2 (112606135): NADH dehydrogenase [ubiquinone] 1 subunit C2 isoform X1 [K03968]
* BDNF (112607193): brain-derived neurotrophic factor isoform X1 [K04355]
* CASP8 (112636264): caspase-8 isoform X1 [K04398; EC 3.4.22.61]
* CASP9 (112628633): caspase-9 isoform X1 [K04399; EC 3.4.22.62]
* MAP3K10 (112613610): mitogen-activated protein kinase kinase kinase 10 [K04418; EC 2.7.11.25]
* MAP3K5 (112623422): mitogen-activated protein kinase kinase kinase 5 [K04426; EC 2.7.11.25]
* MAP2K7 (112613256): dual specificity mitogen-activated protein kinase kinase 7 isoform X1 [K04431; EC 2.7.12.2]
* MAPK10 (112624632): mitogen-activated protein kinase 10 isoform X1 [K04440; EC 2.7.11.24]
* MAPK9 (112626308): mitogen-activated protein kinase 9 isoform X1 [K04440; EC 2.7.11.24]
* MAPK8 (112631631): mitogen-activated protein kinase 8 isoform X1 [K04440; EC 2.7.11.24]
* TP53 (112610199): cellular tumor antigen p53 isoform X1 [K04451]
* CREBBP (112614062): CREB-binding protein isoform X1 [K04498; EC 2.3.1.48]
* EP300 (112632825): histone acetyltransferase p300 isoform X1 [K04498; EC 2.3.1.48]
* HTT (112624600): huntingtin [K04533]
* HIP1 (112620877): huntingtin interacting protein 1 [K04559]
* STX1A (112621004): syntaxin 1A [K04560]
* SOD2 (112623343): superoxide dismutase [Mn], mitochondrial isoform X1 [K04564; EC 1.15.1.1]
* SOD1 (112621130): superoxide dismutase [Cu-Zn] isoform X1 [K04565; EC 1.15.1.1]
* 112630615: LOW QUALITY PROTEIN: superoxide dismutase [Cu-Zn]-like [K04565; EC 1.15.1.1]
* GRM5 (112606361): metabotropic glutamate receptor 5 [K04604]
* GNAQ (112607858): guanine nucleotide-binding protein G(q) subunit alpha [K04634]
* IFT57 (112619149): intraflagellar transport protein 57 [K04638]
* CLTA (112607811): clathrin light chain A isoform X1 [K04644]
* CLTB (112626850): clathrin light chain B isoform X1 [K04645]
* CLTC (112610053): clathrin heavy chain 1 isoform X1 [K04646]
* CLTCL1 (112632927): clathrin heavy chain 2 [K04646]
* HAP1 (112610115): LOW QUALITY PROTEIN: huntingtin-associated protein 1 [K04647]
* DCTN1 (112605129): dynactin subunit 1 isoform X1 [K04648]
* SP1 (112634626): transcription factor Sp1 isoform X1 [K04684]
* CACNA1B (112607972): LOW QUALITY PROTEIN: voltage-dependent N-type calcium channel subunit alpha-1B [K04849]
* ITPR1 (112618470): inositol 1,4,5-trisphosphate receptor type 1 [K04958]
* KCNJ10 (112611281): potassium inwardly-rectifying channel subfamily J member 10 [K05003]
* GRIA1 (112626327): glutamate receptor 1 [K05197]
* GRIA2 (112624741): glutamate receptor 2 [K05198]
* GRIA3 (112616360): glutamate receptor 3 [K05199]
* GRIA4 (112606767): glutamate receptor 4 [K05200]
* GRIN1 (112608539): glutamate receptor ionotropic, NMDA 1 [K05208]
* GRIN2B (112634692): glutamate receptor ionotropic, NMDA 2B [K05210]
* SLC1A2 (112605599): solute carrier family 1 (glial high affinity glutamate transporter), member 2 [K05613]
* SLC1A3 (112626938): solute carrier family 1 (glial high affinity glutamate transporter), member 3 [K05614]
* TGM2 (112632587): protein-glutamine gamma-glutamyltransferase 2 isoform X1 [K05625; EC 2.3.2.13]
* PLCB3 (112607332): 1-phosphatidylinositol 4,5-bisphosphate phosphodiesterase beta-3 isoform X1 [K05858; EC 3.1.4.11]
* PLCB2 (112627584): 1-phosphatidylinositol 4,5-bisphosphate phosphodiesterase beta-2 isoform X1 [K05858; EC 3.1.4.11]
* PLCB1 (112633067): 1-phosphatidylinositol 4,5-bisphosphate phosphodiesterase beta-1 isoform X1 [K05858; EC 3.1.4.11]
* PLCB4 (112633206): 1-phosphatidylinositol 4,5-bisphosphate phosphodiesterase beta-4 isoform X1 [K05858; EC 3.1.4.11]
* VDAC1 (112625752): voltage-dependent anion-selective channel protein 1 [K05862]
* 112611402: solute carrier family 25 (mitochondrial adenine nucleotide translocator), member 4/5/6/31 [K05863]
* SLC25A5 (112615397): ADP/ATP translocase 2 isoform X1 [K05863]
* SLC25A6 (112615425): ADP/ATP translocase 3 isoform X1 [K05863]
* SLC25A4 (112624771): ADP/ATP translocase 1 isoform X1 [K05863]
* SLC25A31 (112624782): ADP/ATP translocase 4 [K05863]
* CREB1 (112636017): cyclic AMP-responsive element-binding protein 1 isoform X1 [K05870]
* HDAC1 (112612633): histone deacetylase 1 [K06067; EC 3.5.1.98]
* HDAC2 (112622370): histone deacetylase 2 isoform X1 [K06067; EC 3.5.1.98]
* ADRM1 (112632582): proteasomal ubiquitin receptor ADRM1 isoform X1 [K06691]
* PSMD9 (112634543): 26S proteasome non-ATPase regulatory subunit 9 isoform X1 [K06693]
* PPARGC1A (112624745): peroxisome proliferator-activated receptor gamma coactivator 1-alpha isoform X1 [K07202]
* MTOR (112623568): serine/threonine-protein kinase mTOR [K07203; EC 2.7.11.1]
* 112616918: tubulin alpha-8 chain isoform X1 [K07374]
* TUBA8 (112617351): tubulin alpha-8 chain isoform X1 [K07374]
* 112617799: tubulin alpha-1A chain-like isoform X1 [K07374]
* TUBAL3 (112631713): tubulin alpha chain-like 3 [K07374]
* 112632789: tubulin alpha-3 chain [K07374]
* TUBA1B (112635292): tubulin alpha-1B chain isoform X1 [K07374]
* TUBA3E (112636173): tubulin alpha-3E chain [K07374]
* TUBA4A (112636729): tubulin alpha-4A chain isoform X1 [K07374]
* TUBB4B (112607625): tubulin beta-4B chain isoform X1 [K07375]
* TUBB6 (112611258): tubulin beta-6 chain isoform X1 [K07375]
* TUBB4A (112611874): tubulin beta-4A chain isoform X1 [K07375]
* TUBB3 (112614015): tubulin beta-3 chain isoform X1 [K07375]
* 112619502: tubulin beta-8 chain-like [K07375]
* 112622235: tubulin beta-2A chain-like [K07375]
* 112622300: tubulin beta chain isoform X1 [K07375]
* TUBB (112622444): tubulin beta chain isoform X1 [K07375]
* 112623492: tubulin beta chain isoform X1 [K07375]
* TUBB2A (112623494): tubulin beta-2A chain isoform X1 [K07375]
* 112624880: tubulin beta-8 chain isoform X1 [K07375]
* TUBB1 (112632657): tubulin beta-1 chain isoform X1 [K07375]
* 112633489: tubulin beta-8 chain-like isoform X1 [K07375]
* ULK2 (112609779): serine/threonine-protein kinase ULK2 [K08269; EC 2.7.11.1]
* ATG13 (112606579): autophagy-related protein 13 isoform X1 [K08331]
* PIK3R4 (112619031): phosphoinositide 3-kinase regulatory subunit 4 [K08333; EC 2.7.11.1]
* BECN2 (112606618): beclin-2 [K08334]
* BECN1 (112609356): beclin-1 [K08334]
* PPARG (112619480): peroxisome proliferator-activated receptor gamma isoform X1 [K08530]
* 112605628: cytochrome c [K08738]
* 112608628: cytochrome c [K08738]
* 112611588: cytochrome c [K08738]
* 112614550: cytochrome c [K08738]
* 112618713: cytochrome c [K08738]
* 112620387: cytochrome c [K08738]
* CYCS (112621297): cytochrome c [K08738]
* 112622774: cytochrome c [K08738]
* 112623008: cytochrome c [K08738]
* 112625466: cytochrome c [K08738]
* 112626808: cytochrome c [K08738]
* 112634215: cytochrome c [K08738]
* UCP1 (112625288): mitochondrial brown fat uncoupling protein 1 [K08769]
* ERN1 (112609113): serine/threonine-protein kinase/endoribonuclease IRE1 [K08852; EC 2.7.11.1, 3.1.26.-]
* CREB5 (112621312): cyclic AMP-responsive element-binding protein 5 isoform X1 [K09047]
* CREB3L1 (112607019): cyclic AMP-responsive element-binding protein 3-like protein 1 [K09048]
* CREB3 (112608313): cyclic AMP-responsive element-binding protein 3 [K09048]
* CREB3L3 (112613040): cyclic AMP-responsive element-binding protein 3-like protein 3 isoform X1 [K09048]
* CREB3L2 (112620604): cyclic AMP-responsive element-binding protein 3-like protein 2 [K09048]
* CREB3L4 (112636418): cyclic AMP-responsive element-binding protein 3-like protein 4 isoform X1 [K09048]
* REST (112624529): RE1-silencing transcription factor isoform X1 [K09222]
* PPIF (112631173): peptidyl-prolyl cis-trans isomerase F, mitochondrial [K09565; EC 5.2.1.8]
* BBC3 (112611835): bcl-2-binding component 3 [K10132]
* KIF5B (112631244): kinesin-1 heavy chain [K10396; EC 5.6.1.3]
* KIF5A (112634245): kinesin heavy chain [K10396; EC 5.6.1.3]
* KIF5C (112636294): kinesin heavy chain [K10396; EC 5.6.1.3]
* KLC2 (112606827): kinesin light chain 2 isoform X1 [K10407]
* KLC3 (112613278): kinesin light chain 3 isoform X1 [K10407]
* KLC4 (112622397): kinesin light chain 4 isoform X1 [K10407]
* KLC1 (112628533): kinesin light chain 1 isoform X1 [K10407]
* DNAH6 (112604641): dynein heavy chain 6, axonemal [K10408]
* DNAH9 (112609175): dynein heavy chain 9, axonemal [K10408]
* DNAH17 (112609267): dynein heavy chain 17, axonemal [K10408]
* DNAH2 (112609584): dynein heavy chain 2, axonemal [K10408]
* DNAH3 (112613934): dynein heavy chain 3, axonemal [K10408]
* DNAH1 (112618480): dynein heavy chain 1, axonemal [K10408]
* DNAH12 (112619333): dynein heavy chain 12, axonemal [K10408]
* DNAH11 (112620579): dynein heavy chain 11, axonemal [K10408]
* DNAH8 (112622778): dynein heavy chain 8, axonemal isoform X1 [K10408]
* DNAH5 (112626242): dynein heavy chain 5, axonemal [K10408]
* DNAH14 (112629782): dynein heavy chain 14, axonemal isoform X1 [K10408]
* DNAH10 (112634466): dynein heavy chain 10, axonemal [K10408]
* DNAH7 (112635997): dynein heavy chain 7, axonemal [K10408]
* DNAI1 (112607941): dynein intermediate chain 1, axonemal isoform X1 [K10409]
* DNALI1 (112614210): axonemal dynein light intermediate polypeptide 1 isoform X1 [K10410]
* DNAL1 (112628525): dynein light chain 1, axonemal isoform X1 [K10411]
* DNAL4 (112632520): dynein light chain 4, axonemal isoform X1 [K10412]
* DCTN2 (112634040): dynactin subunit 2 isoform X1 [K10424]
* DCTN3 (112608381): dynactin subunit 3 isoform X1 [K10425]
* DCTN4 (112625839): dynactin subunit 4 isoform X1 [K10426]
* DCTN5 (112614584): dynactin subunit 5 isoform X1 [K10427]
* DCTN6 (112629820): dynactin subunit 6 [K10428]
* SEM1 (112621244): 26S proteasome complex subunit SEM1 isoform X1 [K10881]
* NDUFB11 (112615814): NADH dehydrogenase [ubiquinone] 1 beta subcomplex subunit 11, mitochondrial isoform X1 [K11351]
* NDUFA12 (112634410): NADH dehydrogenase [ubiquinone] 1 alpha subcomplex subunit 12 isoform X1 [K11352]
* NDUFA13 (112612378): NADH dehydrogenase [ubiquinone] 1 alpha subcomplex subunit 13 isoform X1 [K11353]
* SIN3A (112627683): paired amphipathic helix protein Sin3a [K11644]
* AP2A2 (112606048): AP-2 complex subunit alpha-2 isoform X1 [K11824]
* AP2A1 (112612272): AP-2 complex subunit alpha-1 isoform X1 [K11824]
* AP2B1 (112609543): AP-2 complex subunit beta isoform X1 [K11825]
* AP2M1 (112618283): AP-2 complex subunit mu isoform X1 [K11826]
* AP2S1 (112612166): AP-2 complex subunit sigma isoform X1 [K11827]
* DLG4 (112608976): discs large protein 4 [K11828]
* RCOR1 (112628987): REST corepressor 1 [K11829]
* 112621223: transcription factor A, mitochondrial [K11830]
* TFAM (112631774): transcription factor A, mitochondrial [K11830]
* NRF1 (112621534): nuclear respiratory factor 1 [K11831]
* VDAC2 (112631163): voltage-dependent anion-selective channel protein 2 isoform X1 [K15040]
* VDAC3 (112629914): voltage-dependent anion-selective channel protein 3 isoform X1 [K15041]
* ACTR1B (112604912): beta-centractin [K16575]
* ACTR1A (112631858): alpha-centractin isoform X1 [K16575]
* ACTR10 (112629467): actin-related protein 10 [K16576]
* RB1CC1 (112629948): RB1-inducible coiled-coil protein 1 isoform X1 [K17589]
* ATG14 (112629435): beclin 1-associated autophagy-related key regulator [K17889]
* ATG2A (112607132): autophagy-related protein 2 homolog A isoform X1 [K17906]
* ATG2B (112629032): autophagy-related protein 2 homolog B [K17906]
* WIPI1 (112609171): WD repeat domain phosphoinositide-interacting protein 1 isoform X1 [K17908]
* WIPI2 (112634243): WD repeat domain phosphoinositide-interacting protein 2 isoform X1 [K17908]
* AMBRA1 (112606606): activating molecule in BECN1-regulated autophagy protein 1 [K17985]
* ATG101 (112635369): autophagy-related protein 101 [K19730]
* NRBF2 (112632070): nuclear receptor-binding factor 2 isoform X1 [K21246]
* ULK1 (112634975): serine/threonine-protein kinase ULK1 [K21357; EC 2.7.11.1]

This pathway is Huntington disease - Theropithecus gelada (gelada).
KEGG pathway tge05016
Class: Human Diseases > Neurodegenerative disease
